Organism: Mus musculus (translated from human by orthology)

Regulation collected from pathway and interaction resources:
1. Signalling regulators without a cited paper, each activates [this gene product]: E2f1 [Wang]
2. Tp53 (Cellular tumor antigen p53) induces transcription of [this gene product] [TRRUST, DoRothEA confidence D; PMID 18220474]

Target: Bltp3a
Identifier: A0A3B2WCP2